# Valine, leucine and isoleucine degradation - Leuconostoc kimchii
KEGG pathway lki00280
Organism: Leuconostoc kimchii (Prokaryotes > Bacteria > Bacilli > Leuconostoc)
Genes are placed on KEGG's reference pathway by orthology. The organism may not use every step.
Only part of this genome's gene assignments is listed here.
Class: Metabolism > Amino acid metabolism

Reactions:
- L-Leucine <=> 4-Methyl-2-oxopentanoate. L-Leucine + 2-Oxoglutarate <=> 4-Methyl-2-oxopentanoate + L-Glutamate (R01090, EC 2.6.1.42). Catalysed by branched-chain amino acid aminotransferase: LKI_09360.
- Enzyme N6-(dihydrolipoyl)lysine => Enzyme N6-(lipoyl)lysine. Enzyme N6-(dihydrolipoyl)lysine + NAD+ <=> Enzyme N6-(lipoyl)lysine + NADH + H+ (R07618, EC 1.8.1.4). Catalysed by dihydrolipoyl dehydrogenase: LKI_02935.
- Acetyl-CoA + Acetoacetyl-CoA => (S)-3-Hydroxy-3-methylglutaryl-CoA. (S)-3-Hydroxy-3-methylglutaryl-CoA + CoA <=> Acetyl-CoA + H2O + Acetoacetyl-CoA (R01978, EC 2.3.3.10). Catalysed by hydroxymethylglutaryl-CoA synthase: LKI_01130.
- L-Valine <=> 3-Methyl-2-oxobutanoic acid. L-Valine + 2-Oxoglutarate <=> 3-Methyl-2-oxobutanoic acid + L-Glutamate (R01214, EC 2.6.1.42). Catalysed by branched-chain amino acid aminotransferase: LKI_09360.
- L-Isoleucine <=> (S)-3-Methyl-2-oxopentanoic acid. L-Isoleucine + 2-Oxoglutarate <=> (S)-3-Methyl-2-oxopentanoic acid + L-Glutamate (R02199, EC 2.6.1.42). Catalysed by branched-chain amino acid aminotransferase: LKI_09360.
